Waardenburg Syndrome Type 4
Mus musculus, Rat Genome Database disease ontology annotations

Identifier: DOID:9005027
Synonyms: Hirschsprung disease with pigmentary anomaly; Waardenburg-Hirschsprung disease; Waardenburg-Shah syndrome; WS4
Parent terms: is a pigmentation disease; is a Hirschsprung's disease; is a Waardenburg syndrome
Child terms with annotated genes: Waardenburg syndrome type 4A (1); Waardenburg syndrome type 4B (1); Waardenburg syndrome type 4C (1)
Evidence codes: ISO sequence orthology

Genes annotated directly (3):
- Ednrb (endothelin receptor type B): ISO PMID:21915282
- Edn3 (endothelin 3): ISO from CTD PMID:17516928
- Sox10 (SRY (sex determining region Y)-box 10): ISO PMID:9462749
